S-adenosyl-L-methionine biosynthesis in Elachura formosa

Class: Amino-acid biosynthesis. Proteins placed by automatic annotation (unreviewed entries).

Sub-pathway: S-adenosyl-L-methionine from L-methionine
Step 1 of 1: methionine adenosyltransferase (EC 2.5.1.6). Genes: Mat1a (ELAFOR_R06690, A0A851U4A5), Mat2a (ELAFOR_R12572, A0A851USV4)
  L-methionine + ATP + H2O = S-adenosyl-L-methionine + phosphate + diphosphate [RHEA:21080]

Not placed at a step:
Other members. Genes: Mat2b (ELAFOR_R04017, A0A851UFC6)
